Riboflavin biosynthesis in Thermomonospora echinospora

Class: Cofactor biosynthesis. Proteins placed by automatic annotation (unreviewed entries).

Sub-pathway: 2-hydroxy-3-oxobutyl phosphate from D-ribulose 5-phosphate
Step 1 of 1: 3,4-dihydroxy-2-butanone-4-phosphate synthase (EC 4.1.99.12); GTP cyclohydrolase II (EC 3.5.4.25). Genes: ribBA (SAMN04489712_101184, A0A1H5SHH4)
  D-ribulose 5-phosphate = (2S)-2-hydroxy-3-oxobutyl phosphate + formate + H(+) [RHEA:18457]
  GTP + 4 H2O = 2,5-diamino-6-hydroxy-4-(5-phosphoribosylamino)-pyrimidine + formate + 2 phosphate + 3 H(+) [RHEA:23704]

Sub-pathway: 5-amino-6-(D-ribitylamino)uracil from GTP
Step 1 of 4: GTP cyclohydrolase II (EC 3.5.4.25). Genes: ribA (SAMN04489712_108250, A0A1H6C3W8)
  GTP + 4 H2O = 2,5-diamino-6-hydroxy-4-(5-phosphoribosylamino)-pyrimidine + formate + 2 phosphate + 3 H(+) [RHEA:23704]

Sub-pathway: riboflavin from 2-hydroxy-3-oxobutyl phosphate and 5-amino-6-(D-ribitylamino)uracil
Step 1 of 2: 6,7-dimethyl-8-ribityllumazine synthase (EC 2.5.1.78). Genes: ribH (SAMN04489712_101185, A0A1H5SH09)
  (2S)-2-hydroxy-3-oxobutyl phosphate + 5-amino-6-(D-ribitylamino)uracil = 6,7-dimethyl-8-(1-D-ribityl)lumazine + phosphate + 2 H2O + H(+) [RHEA:26152]
